Gluconeogenesis in Segatella baroniae F0067

Class: Carbohydrate biosynthesis. Proteins placed by automatic annotation (unreviewed entries).

Member: fructose-bisphosphatase (EC 3.1.3.11). Genes: fbp (HMPREF9135_0892, U2P2K6)
  beta-D-fructose 1,6-bisphosphate + H2O = beta-D-fructose 6-phosphate + phosphate [RHEA:11064]
Member: glucose-6-phosphate isomerase (EC 5.3.1.9). Genes: pgi (HMPREF9135_1372, U2QNT4)
  alpha-D-glucose 6-phosphate = beta-D-fructose 6-phosphate [RHEA:11816]
Member: triose-phosphate isomerase (EC 5.3.1.1). Genes: tpiA (HMPREF9135_0283, U2P8T3)
  D-glyceraldehyde 3-phosphate = dihydroxyacetone phosphate [RHEA:18585]
Member: phosphoenolpyruvate carboxykinase (ATP) (EC 4.1.1.49). Genes: pckA (HMPREF9135_1716, U2QKK4)
  oxaloacetate + ATP = phosphoenolpyruvate + ADP + CO2 [RHEA:18617]
